A KEGG organism pathway
Organism: Puribacter membranae HTMS3
Derived from the reference map by orthology, which does not show that the pathway is active here.
Only part of this genome's gene assignments is listed here.

Reactions
* D-Glyceraldehyde 3-phosphate <=> 3-Phospho-D-glyceroyl phosphate. D-Glyceraldehyde 3-phosphate + Orthophosphate + NAD+ <=> 3-Phospho-D-glyceroyl phosphate + NADH + H+ (R01061, EC 1.2.1.12). Catalysed by glyceraldehyde 3-phosphate dehydrogenase (phosphorylating): gap (HTMS3_01260).
* 3-Phospho-D-glycerate <=> 2-Phospho-D-glycerate. 2-Phospho-D-glycerate <=> 3-Phospho-D-glycerate (R01518, EC 5.4.2.11). Catalysed by 2,3-bisphosphoglycerate-dependent phosphoglycerate mutase: gpmA (HTMS3_17110).
* Phosphoenolpyruvate => Pyruvate. ATP + Pyruvate <=> ADP + Phosphoenolpyruvate (R00200, EC 2.7.1.40). Catalysed by pyruvate kinase: pyk (HTMS3_16730).
* Acetaldehyde <=> Acetate. Acetaldehyde + NADP+ + H2O <=> Acetate + NADPH + H+ (R00711, EC 1.2.1.-). Catalysed by aldehyde dehydrogenase: HTMS3_00280.

Name of this pathway: Glycolysis / Gluconeogenesis - Puribacter membranae HTMS3
KEGG pathway pmem00010
Class: Metabolism > Carbohydrate metabolism
